Serotonin biosynthesis in Pelecanoides urinatrix

Class: Aromatic compound metabolism. Proteins placed by automatic annotation (unreviewed entries).

Sub-pathway: serotonin from L-tryptophan
Step 1 of 2: tryptophan 5-monooxygenase (EC 1.14.16.4). Genes: Tph2 (PELURI_R04891, A0A7L3BWF0), Tph1 (PELURI_R12346, A0A7L3CAZ3)
  (6R)-L-erythro-5,6,7,8-tetrahydrobiopterin + L-tryptophan + O2 = 5-hydroxy-L-tryptophan + (4aS,6R)-4a-hydroxy-L-erythro-5,6,7,8-tetrahydrobiopterin [RHEA:16709]
